MapMan bin: Carbohydrate metabolism > starch metabolism > degradation > dephosphorylation > alpha-amylase-binding scaffold protein (LSF1)
Species: Trifolium pratense
Database: MapMan bin assignment (PLAZA 5.0)
Identifier: 3.2.3.2.3
Parent bin: Carbohydrate metabolism > starch metabolism > degradation > dephosphorylation

Genes assigned to this bin (1):
- TPR.G30824
